Tetrahydrofolate interconversion in Tolypocladium paradoxum

Class: One-carbon metabolism. Proteins placed by automatic annotation (unreviewed entries).

Member: glycine hydroxymethyltransferase (EC 2.1.2.1). Genes: TPAR_03903 (A0A2S4L0H5), TPAR_02328 (A0A2S4L4X6)
  (6R)-5,10-methylene-5,6,7,8-tetrahydrofolate + glycine + H2O = (6S)-5,6,7,8-tetrahydrofolate + L-serine [RHEA:15481]
Member: formate--tetrahydrofolate ligase (EC 6.3.4.3). Genes: TPAR_01794 (A0A2S4L6E5)
  (6S)-5,6,7,8-tetrahydrofolate + formate + ATP = (6R)-10-formyltetrahydrofolate + ADP + phosphate [RHEA:20221]
Other members. Genes: TPAR_04778 (A0A2S4KY01), TPAR_00463 (A0A2S4LA92)
